Coenzyme F420 biosynthesis in Candidatus Nitrososphaera gargensis Ga9.2

Class: Cofactor biosynthesis. Proteins placed by automatic annotation (unreviewed entries).

Member: 2-phospho-L-lactate guanylyltransferase (EC 2.7.7.68). Genes: cofC (Ngar_c13860, K0IHE4)
  (2S)-2-phospholactate + GTP + H(+) = (2S)-lactyl-2-diphospho-5'-guanosine + diphosphate [RHEA:63424]
Other members. Genes: Ngar_c16480 (K0IB92)
